Pathway: Ascorbate and aldarate metabolism - Aphidius gifuensis
KEGG pathway agif00053
Organism: Aphidius gifuensis (Eukaryotes > Animals > Insects > Hymenoptera)
Genes are placed on KEGG's reference pathway by orthology. The organism may not use every step.
Class: Metabolism > Carbohydrate metabolism

## Ascorbate biosynthesis, animals, glucose-1P => ascorbate (module M00129, partly present)
(1) D-Glucose 1-phosphate => UDP-glucose. UTP + D-Glucose 1-phosphate <=> Diphosphate + UDP-glucose (R00289, EC 2.7.7.9). Catalysed by UTP--glucose-1-phosphate uridylyltransferase: UGP (122859413).
(2) UDP-glucose => UDP-glucuronate. UDP-glucose + H2O + 2 NAD+ <=> UDP-glucuronate + 2 NADH + 2 H+ (R00286, EC 1.1.1.22). Catalysed by UDPglucose 6-dehydrogenase: sgl (122860338).
(3) UDP-glucuronate <=> beta-D-Glucuronoside. UDP-glucuronate + ROH <=> UDP + beta-D-Glucuronoside (R01383, EC 2.4.1.17). Catalysed by glucuronosyltransferase: 122850125, 122851013, 122852396, 122853658, 122854031, 122855360, 122855405, 122855529, 122859725, 122860210, 122860991.
(4) beta-D-Glucuronoside => D-Glucuronate. H2O + beta-D-Glucuronoside <=> D-Glucuronate + Alcohol (R01478, EC 3.2.1.31). Catalysed by beta-glucuronidase: 122857131.
(5) D-Glucuronate <=> L-Gulonate. L-Gulonate + NADP+ <=> D-Glucuronate + NADPH + H+ (R01481, EC 1.1.1.2). Catalysed by alcohol dehydrogenase (NADP+): 122852344, 122855720.
(6) L-Gulonate <=> L-Gulono-1,4-lactone. L-Gulono-1,4-lactone + H2O <=> L-Gulonate (R02933, EC 3.1.1.17). Catalysed by gluconolactonase: 122852010, 122855390.
(7) L-Gulono-1,4-lactone => Ascorbate. Reaction R03184 then R00647 or R10053. No gene is listed for this step.

## Further reactions
* myo-Inositol => D-Glucuronate. myo-Inositol + Oxygen <=> D-Glucuronate + H2O (R01184, EC 1.13.99.1). Catalysed by inositol oxygenase: Miox (122848438).
* UDP-glucuronate => D-Glucuronate. UDP-glucuronate + H2O <=> UDP + D-Glucuronate (R08615, EC 2.4.1.17). Catalysed by glucuronosyltransferase: 122850125, 122851013, 122852396, 122853658, 122854031, 122855360, 122855405, 122855529, 122859725, 122860210, 122860991.
* D-Glucuronolactone <=> D-Glucarate. D-Glucuronolactone + NAD+ + 2 H2O <=> D-Glucarate + NADH + H+ (R02957, EC 1.2.1.3). Catalysed by aldehyde dehydrogenase (NAD+): 122855634, 122855635, Aldh (122859594); aldehyde dehydrogenase family 7 member A1: Aldh7A1 (122857298).
* 2,5-Dioxopentanoate <=> 2-Oxoglutarate. 2,5-Dioxopentanoate + NADP+ + H2O <=> 2-Oxoglutarate + NADPH + H+ (R00264, EC 1.2.1.3). Catalysed by aldehyde dehydrogenase (NAD+): 122855634, 122855635, Aldh.
